Organism: Candidatus Pantoea floridensis. Proteins placed by automatic annotation (unreviewed entries).

Sub-pathway: phosphatidylglycerol from CDP-diacylglycerol
Step 1 of 2: CDP-diacylglycerol--glycerol-3-phosphate 1-phosphatidyltransferase (EC 2.7.8.5). Genes: pgsA (SAMN06273570_0330, A0A286BN16)
  a CDP-1,2-diacyl-sn-glycerol + sn-glycerol 3-phosphate = a 1,2-diacyl-sn-glycero-3-phospho-(1'-sn-glycero-3'-phosphate) + CMP + H(+) [RHEA:12593]
Step 2 of 2: phosphatidylglycerophosphatase (EC 3.1.3.27). Genes: SAMN06273570_0849 (A0A286BQW1)
  a 1,2-diacyl-sn-glycero-3-phospho-(1'-sn-glycero-3'-phosphate) + H2O = a 1,2-diacyl-sn-glycero-3-phospho-(1'-sn-glycerol) + phosphate [RHEA:33751]

Pathway: phosphatidylglycerol biosynthesis (phospholipid metabolism) in Candidatus Pantoea floridensis.
